Glycolysis in Pandion haliaetus

Class: Carbohydrate degradation. Proteins placed by automatic annotation (unreviewed entries).

Sub-pathway: D-glyceraldehyde 3-phosphate and glycerone phosphate from D-glucose
Step 1 of 4: hexokinase (EC 2.7.1.1); glucokinase (EC 2.7.1.2). Genes: Hk1_1 (PANHAL_R02783, A0A7L2W804), Hk1_0 (PANHAL_R02782, A0A7L2W9I2), Hk2 (PANHAL_R02789, A0A7L2WZT4)
  D-glucose + ATP = D-glucose 6-phosphate + ADP + H(+) [RHEA:17825]
  a D-hexose + ATP = a D-hexose 6-phosphate + ADP + H(+) [RHEA:22740]
  D-fructose + ATP = D-fructose 6-phosphate + ADP + H(+) [RHEA:16125]
Step 1 of 4: hexokinase (EC 2.7.1.1); glucokinase (EC 2.7.1.2); mannokinase (EC 2.7.1.7). Genes: Gck (PANHAL_R04227, A0A7L2WWC3)
  D-glucose + ATP = D-glucose 6-phosphate + ADP + H(+) [RHEA:17825]
  a D-hexose + ATP = a D-hexose 6-phosphate + ADP + H(+) [RHEA:22740]
  D-fructose + ATP = D-fructose 6-phosphate + ADP + H(+) [RHEA:16125]
  D-mannose + ATP = D-mannose 6-phosphate + ADP + H(+) [RHEA:11028]
Step 2 of 4: glucose-6-phosphate isomerase (EC 5.3.1.9). Genes: Gpi (PANHAL_R08929, A0A7L2WU03)
  alpha-D-glucose 6-phosphate = beta-D-fructose 6-phosphate [RHEA:11816]
Step 3 of 4: 6-phosphofructokinase (EC 2.7.1.11). Genes: Pfkp (PANHAL_R11431, A0A7L2W5M7), Pfkl_1 (PANHAL_R05446, A0A7L2W5P7), Pfkl_0 (PANHAL_R05444, A0A7L2W6A7), Pfkm (PANHAL_R03171, A0A7L2WEB9)
  beta-D-fructose 6-phosphate + ATP = beta-D-fructose 1,6-bisphosphate + ADP + H(+) [RHEA:16109]
Step 4 of 4: fructose-bisphosphate aldolase (EC 4.1.2.13). Genes: Aldoc (PANHAL_R06876, A0A7L2WBW5), Aldob (PANHAL_R10787, A0A7L2WIB4), Aldoa (PANHAL_R04969, A0A7L2WUQ1)
  beta-D-fructose 1,6-bisphosphate = D-glyceraldehyde 3-phosphate + dihydroxyacetone phosphate [RHEA:14729]

Sub-pathway: D-glyceraldehyde 3-phosphate from glycerone phosphate
Step 1 of 1: triose-phosphate isomerase (EC 5.3.1.1); methylglyoxal synthase (EC 4.2.3.3). Genes: Tpi1 (PANHAL_R10767, A0A7L2W8B1)
  D-glyceraldehyde 3-phosphate = dihydroxyacetone phosphate [RHEA:18585]
  dihydroxyacetone phosphate = methylglyoxal + phosphate [RHEA:17937]

Sub-pathway: pyruvate from D-glyceraldehyde 3-phosphate
Step 1 of 5: glyceraldehyde-3-phosphate dehydrogenase (phosphorylating) (EC 1.2.1.12); glyceraldehyde-3-phosphate dehydrogenase (NAD(P)(+)) (phosphorylating) (EC 1.2.1.59). Genes: Gapdh (PANHAL_R04857, A0A7L2WFD7)
  D-glyceraldehyde 3-phosphate + phosphate + NAD(+) = (2R)-3-phospho-glyceroyl phosphate + NADH + H(+) [RHEA:10300]
  S-nitroso-L-cysteinyl-[GAPDH] + L-cysteinyl-[protein] = L-cysteinyl-[GAPDH] + S-nitroso-L-cysteinyl-[protein] [RHEA:66684]
Step 2 of 5: phosphoglycerate kinase (EC 2.7.2.3). Genes: Pgk (PANHAL_R05497, A0A7L2WP76)
  (2R)-3-phosphoglycerate + ATP = (2R)-3-phospho-glyceroyl phosphate + ADP [RHEA:14801]
Step 4 of 5: phosphopyruvate hydratase (EC 4.2.1.11). Genes: Eno1 (PANHAL_R02946, A0A7L2W585), Eno4 (PANHAL_R04915, A0A7L2WK02)
  (2R)-2-phosphoglycerate = phosphoenolpyruvate + H2O [RHEA:10164]
Step 5 of 5: pyruvate kinase (EC 2.7.1.40). Genes: Pkm (PANHAL_R04184, A0A7L2WNI2)
  pyruvate + ATP = phosphoenolpyruvate + ADP + H(+) [RHEA:18157]

Not placed at a step:
Other members. Genes: Eno2 (PANHAL_R10768, A0A7L2WAZ4)
